One subsystem of EMBL GEMs Pseudonocardia oroxyli CGMCC 4 3143, a genome-scale metabolic model of Pseudonocardia oroxyli CGMCC 4 3143: 7 reactions and 5 genes.
The model file names no subsystems; reactions are grouped by the subsystem or pathway that their identifiers have in BiGG, VMH, KEGG or MetaCyc, so a group may be only a fragment of its pathway.

- Coenzyme A + H2O -> 2 H+ + Pantetheine 4'-phosphate + Adenosine 3',5'-bisphosphate in the cytosol. Acyl Carrier Protein Synthase (EC 3.6.1.-), encoded by WP_093085535.1.
- 4-Amino-5-hydroxymethyl-2-methylpyrimidine + CTP -> 4-Amino-2-methyl-5-phosphomethylpyrimidine + CDP + H+ in the cytosol. Hydroxymethylpyrimidine kinase (CTP), encoded by WP_093076329.1.
- 4-Amino-5-hydroxymethyl-2-methylpyrimidine + UTP -> 4-Amino-2-methyl-5-phosphomethylpyrimidine + H+ + UDP in the cytosol. Hydroxymethylpyrimidine kinase (UTP), encoded by WP_093076329.1.
- 4-Amino-5-hydroxymethyl-2-methylpyrimidine + GTP -> 4-Amino-2-methyl-5-phosphomethylpyrimidine + GDP + H+ in the cytosol. Hydroxymethylpyrimidine kinase (GTP), encoded by WP_093076329.1.
- 2-C-methyl-D-erythritol 2,4-cyclodiphosphate + H+ + Ferredoxin (reduced form 4:2) -> 1-hydroxy-2-methyl-2-(E)-butenyl 4-diphosphate + H2O + Ferredoxin (oxidized form 4:2) in the cytosol. 2C-methyl-D-erythritol 2,4 cyclodiphosphate dehydratase, encoded by WP_093079411.1.
- Flavin adenine dinucleotide reduced + H+ + 5,10-Methylenetetrahydrofolate -> 5-Methyltetrahydrofolate + Flavin adenine dinucleotide oxidized in the cytosol. 5,10-methylenetetrahydrofolate reductase (FADH2) (EC 1.7.99.5), encoded by WP_093081314.1.
- D-4'-Phosphopantothenate + CTP + L-Cysteine -> N-((R)-4-Phosphopantothenoyl)-L-cysteine + CDP + H+ + Phosphate in the cytosol. Phosphopantothenate-cysteine ligase (EC 6.3.2.5), encoded by WP_093077939.1.

Genes: WP_093085535.1, WP_093076329.1, WP_093079411.1, WP_093081314.1, WP_093077939.1

Subsystem: Vitamins and Cofactor Biosynthesis